A KEGG organism pathway
Organism: Podospora pseudocomata (Eukaryotes > Fungi > Ascomycetes > Sordariomycetes)
Derived from the reference map by orthology, which does not show that the pathway is active here.

[Genes]
- RIM20 (87910362): pH-response regulator protein palA/rim20 [K12200]
- IST1 (87911753): Vacuolar protein sorting-associated protein ist1 [K19476]
- DID2 (87906527): Vacuolar-sorting protein SNF7 [K12197]
- SNF7 (87907039): ESCRT-III subunit protein snf7 [K12194]
- QC762_124090 (87906736): uncharacterized protein [K15053]
- VPS4 (87911591): Vacuolar protein sorting-associated protein 4 [K12196]
- STP22 (87909500): Suppressor protein stp22 of temperature-sensitive alpha-factor receptor and arginine permease [K12183]

The pathway described above: Virion - Hepatitis viruses - Podospora pseudocomata
KEGG pathway ppsd03272
Class: Genetic Information Processing > Information processing in viruses
